Organism: Marinobacter psychrophilus. Proteins placed by automatic annotation (unreviewed entries).

Member: phosphogluconate dehydratase (EC 4.2.1.12). Genes: edd (ABA45_11390, A0A0H4I1V7)
  6-phospho-D-gluconate = 2-dehydro-3-deoxy-6-phospho-D-gluconate + H2O [RHEA:17277]

Pathway: Entner-Doudoroff pathway (carbohydrate metabolism) in Marinobacter psychrophilus.
